Path2Models BMID000000142292: Benzoxazinoid biosynthesis
Organism: beta proteobacterium CB
1 reaction and 1 gene.
The model assigns no subsystems; reactions are grouped by the KEGG pathway of their KEGG reaction, so a group may be only a fragment of its pathway. Arrows are two-way because the pipeline did not curate directions.

1. (1S,2R)-1-C-(indol-3-yl)glycerol 3-phosphate D-glyceraldehyde-3-phosphate-lyase (MNXR5141_i), EC 4.1.2.8, 4.2.1.20
   indole + D-glyceraldehyde 3-phosphate <-> (1S,2R)-1-C-(indol-3-yl)glycerol 3-phosphate(2-)  (intracellular)
   Genes: D521_0997
   KEGG R02340